MapMan bin: RNA processing > pre-mRNA splicing > U12-type-intron-specific minor spliceosome > U11/U12 small nuclear ribonucleoprotein particle (snRNP) > protein factor (U11/U12-65K)
Species: Malus domestica
Database: MapMan bin assignment (PLAZA 5.0)
Identifier: 16.2.4.2.4
Parent bin: RNA processing > pre-mRNA splicing > U12-type-intron-specific minor spliceosome > U11/U12 small nuclear ribonucleoprotein particle (snRNP)

Genes assigned to this bin (1):
- MD03G1112900
